# Benzoate degradation - Thermanaerovibrio acidaminovorans
KEGG pathway tai00362
Organism: Thermanaerovibrio acidaminovorans (Prokaryotes > Bacteria > Synergistota > Thermanaerovibrio)
Projected from a reference pathway through KEGG orthologs, so not all of it need apply to this organism.
Class: Metabolism > Xenobiotics biodegradation and metabolism

## Reactions
  2-Hydroxymuconate <=> gamma-Oxalocrotonate (R03966, EC 5.3.2.6). Catalysed by 4-oxalocrotonate tautomerase: Taci_1562.
  Glutaconyl-1-CoA => Crotonoyl-CoA. Glutaconyl-1-CoA <=> Crotonoyl-CoA + CO2 (R03028, EC 1.3.8.6, 7.2.4.5). Catalysed by carboxybiotin decarboxylase: Taci_0241, Taci_0294; glutaconyl-CoA/methylmalonyl-CoA decarboxylase subunit gamma: Taci_0293; glutaconyl-CoA/methylmalonyl-CoA decarboxylase subunit delta: Taci_0292.
